Organism: Pseudolactococcus hodotermopsidis. Proteins placed by automatic annotation (unreviewed entries).

Sub-pathway: UDP from UMP (UMPK route)
Step 1 of 1: UMP kinase (EC 2.7.4.22). Genes: pyrH (Hs30E_00040, A0A6A0BA01)
  UMP + ATP = UDP + ADP [RHEA:24400]

Sub-pathway: CTP from UDP
Step 2 of 2: CTP synthase (glutamine hydrolyzing) (EC 6.3.4.2). Genes: pyrG (Hs30E_02980, A0A6A0BD45)
  UTP + L-glutamine + ATP + H2O = CTP + L-glutamate + ADP + phosphate + 2 H(+) [RHEA:26426]
  UTP + NH4(+) + ATP = CTP + ADP + phosphate + 2 H(+) [RHEA:16597]
  L-glutamine + H2O = L-glutamate + NH4(+) [RHEA:15889]

Pathway: CTP biosynthesis via de novo pathway (pyrimidine metabolism) in Pseudolactococcus hodotermopsidis.
